Lipoprotein biosynthesis (diacylglyceryl transfer) in Arcobacter nitrofigilis DSM 7299

Class: Protein modification. Proteins placed by automatic annotation (unreviewed entries).

Member: phosphatidylglycerol--prolipoprotein diacylglyceryl transferase (EC 2.5.1.145). Genes: lgt (Arnit_1663, D5UZU8)
  L-cysteinyl-[prolipoprotein] + a 1,2-diacyl-sn-glycero-3-phospho-(1'-sn-glycerol) = an S-1,2-diacyl-sn-glyceryl-L-cysteinyl-[prolipoprotein] + sn-glycerol 1-phosphate + H(+) [RHEA:56712]
